EMBL GEMs Novibacillus thermophilus SG 1: genome-scale metabolic model of Novibacillus thermophilus SG 1
Built automatically with CarveMe from the RefSeq genome (Machado et al. 2018, PMID 30192979).

The model has 1502 reactions, 1105 metabolites and 725 genes. Metabolites by compartment: cytosol 775, extracellular space 168, periplasm 162.
The model file names no subsystems; reactions are grouped by the subsystem or pathway that their identifiers have in BiGG, VMH, KEGG or MetaCyc, so a group may be only a fragment of its pathway.

Subsystems (reactions, genes):
- Exchange and demand reactions: 167, 0
- Cell Envelope Biosynthesis: 117, 35
- Glycerophospholipid metabolism: 116, 16
- Transport, Inner Membrane: 114, 45
- Cofactor and Prosthetic Group Biosynthesis: 95, 86
- Alternate Carbon Metabolism: 92, 80
- Transport: 90, 97
- Nucleotide Salvage Pathway: 79, 40
- Transport, Outer Membrane Porin: 65, 2
- Membrane Lipid Metabolism: 47, 19
- Transport, extracellular: 33, 28
- Inorganic Ion Transport and Metabolism: 23, 8
- Murein Recycling: 21, 9
- Arginine and proline metabolism: 21, 26
- Tyrosine, Tryptophan, and Phenylalanine Metabolism: 20, 20
- Valine, leucine, and isoleucine metabolism: 19, 14
- Reactions with no subsystem: 19, 18
- Amino acids and related molecules: 19, 18
- Purine and Pyrimidine Biosynthesis: 17, 15
- Glycolysis / Gluconeogenesis: 16, 20
- Transport, Outer Membrane: 13, 2
- Carbohydrates and related molecules: 13, 8
- Methionine Metabolism: 12, 6
- Cysteine Metabolism: 11, 11
- Threonine and Lysine Metabolism: 11, 16
- Pentose phosphate pathway: 11, 10
- Murein Biosynthesis: 11, 5
- Citric Acid Cycle: 10, 14
- Histidine metabolism: 10, 13
- Oxidative Phosphorylation: 10, 15
- Pyruvate metabolism: 7, 5
- Folate Metabolism: 7, 6
- Alanine and Aspartate Metabolism: 7, 9
- Valine, leucine and isoleucine degradation: 7, 7
- Phosphate and sulfur: 7, 1
- Lipids: 6, 5
- Glycine and Serine Metabolism: 6, 7
- Lysine metabolism: 6, 5
- 4 hydroxyphenylacetate catabolism: 5, 4
- Methylglyoxal Metabolism: 5, 8
- Nitrogen metabolism: 4, 2
- Glutamate metabolism: 4, 6
- Anaplerotic Reactions: 4, 5
- NAD Metabolism: 4, 3
- Fatty Acid Degradation: 3, 7
- Nucleotide Metabolism: 3, 3
- Amino Acid Metabolism: 3, 3
- Starch and sucrose metabolism: 3, 2
- Aromatic Compound degradation: 3, 2
- Membrane bioenergetics: 3, 3
- Folate biosynthesis: 3, 2
- Pyrimidine catabolism: 3, 1
- Fatty acid activation: 3, 2
- Fructose and mannose metabolism: 3, 5
- Galactose metabolism: 3, 2
- Glyoxylate Metabolism: 3, 2
- Glyoxylate and dicarboxylate metabolism: 3, 6
- Central Metabolism: 3, 8
- TCA cycle: 3, 4
- Pentose and glucuronate interconversions: 3, 2
- Glycolysis: 2, 2
- Aromatic Compounds Degradation, B Ketoadipate pathway: 2, 1
- Nucleotides: 2, 3
- Thiamine metabolism: 2, 2
- Glycerolipid metabolism: 2, 3
- 1 2 Propanediol Catabolism: 2, 1
- Sulfur metabolism: 2, 1
- Glycine, serine and threonine metabolism: 2, 4
- Alternate Carbon and Nitrogen source, Amines and Polyamines Metabolism: 2, 2
- Butanoate metabolism: 2, 2
- Other Amino Acid Metabolism: 2, 2
- Pyrimidine metabolism: 2, 2
- Fatty acid synthesis: 2, 0
- Energy Metabolism: 2, 0
- Xylan Metabolism: 2, 2
- Tyrosine metabolism: 2, 1
- Biomass and maintenance functions: 2, 3
- Gluconeogenesis: 2, 0
- Nucleotides and nucleic acids: 2, 3
- Ubiquinone and other terpenoid-quinone biosynthesis: 1, 1
- Benzoate degradation: 1, 2
- Aminosugars metabolism: 1, 0
- Propanoate metabolism: 1, 2
- Alternate Carbon, Butanediol Metabolism: 1, 3
- Pyruvate Met: 1, 1
- IMP Biosynthesis: 1, 1
- Stickland Reaction: 1, 1
- Ubiquinone Biosynthesis: 1, 1
- Cellulose Metabolism: 1, 0
- Other function: 1, 1
- Lysine biosynthesis: 1, 0
- Methane metabolism: 1, 2
- Respiratory chain: 1, 0
- One carbon pool by folate: 1, 1
- Glutathione metabolism: 1, 1
- Channel-type facilitator: 1, 5
- Inositol phosphate metabolism: 1, 1
- Inositol Metabolism: 1, 1
- Nicotinate and nicotinamide metabolism: 1, 1
- Purine metabolism: 1, 1
- Other: 1, 0
- Nitrite metabolism: 1, 1
- Respiration: 1, 0
- Vitamins and Cofactor Biosynthesis: 1, 1
- Vitamin B6 metabolism: 1, 1
- Secondary transporters: 1, 1
- Alanine, aspartate and glutamate metabolism: 1, 1
- Oxidoreduction of electron transfer metabolites: 1, 1
- SUCC transport: 1, 1
- Lipopolysaccharide biosynthesis: 1, 1
- Cofactor and Prosthetic Group Metabolism: 1, 4
- Tryptophan metabolism: 1, 3
- Aminosugar metabolism: 1, 1
- Aromatic Compounds Degradation, Toluene Pathway: 1, 0

Biomass reaction Biomass reaction: 0.000215957 10-Formyltetrahydrofolate + 0.497466 L-Alanine + 0.000215957 S-Adenosyl-L-methionine + 0.286451 L-Arginine + 0.233442 L-Asparagine + 0.233442 L-Aspartate + 52.4155 ATP + 0.00504062 Calcium + 0.00504062 Chloride + 0.000557809 Coenzyme A + 9.68419e-05 Co2+ + 0.129292 CTP + 0.000686609 Cu2+ + 0.0886878 L-Cysteine + 0.0253397 DATP + 0.0261638 DCTP + 0.0261638 DGTP + 0.0253397 DTTP + 0.000215957 Flavin adenine dinucleotide oxidized + 0.00650293 Fe2+ + 0.00756142 Fe3+ + 0.254849 L-Glutamine + 0.254849 L-Glutamate + 0.59329 Glycine + 0.208303 GTP + 47.0666 H2O + 0.0917461 L-Histidine + 0.281354 L-Isoleucine + 0.189029 Potassium + 0.436303 L-Leucine + 0.332324 L-Lysine + 0.148832 L-Methionine + 0.00840103 Magnesium + 0.000215957 5,10-Methylenetetrahydrofolate + 0.000669178 Mn2+ + 9.68419e-05 Menaquinol 8 + 0.00177318 Nicotinamide adenine dinucleotide + 0.000432883 Nicotinamide adenine dinucleotide phosphate + 0.179414 L-Phenylalanine + 0.214074 L-Proline + 0.000215957 Pyridoxal 5'-phosphate + 0.000215957 Riboflavin + 0.208977 L-Serine + 0.004201 Sulfate + 0.000215957 5,6,7,8-Tetrahydrofolate + 0.000215957 Thiamine diphosphate + 0.245675 L-Threonine + 0.0550478 L-Tryptophan + 0.133541 L-Tyrosine + 0.0968419 Undecaprenyl-diphospho-N-acetylmuramoyl-(N-acetylglucosamine)-L-ala-D-glu-meso-2,6-diaminopimeloyl-D-ala-D-ala + 0.139553 UTP + 0.409798 L-Valine + 0.000330231 Zinc => 52.2462 ADP + 52.2462 H+ + 52.242 Phosphate + 0.749462 Diphosphate